Phospholipid biosynthesis in Hoylesella buccalis FDAARGOS 1588

Genome GCF_020735565.1 (Bacteroidota); 7 of 8 orthologous groups present.

- PlsC, 1-acyl-sn-glycerol-3-phosphate acyltransferase (COG0204; EC 2.3.1.51): LK429_RS01815 (WP_227961543.1, 252 aa), LK429_RS12655 (WP_227204941.1, 186 aa)
  a 1-acyl-sn-glycero-3-phosphate + an acyl-CoA = a 1,2-diacyl-sn-glycero-3-phosphate + CoA
- CdsA, CDP-diglyceride synthetase (COG0575; EC 2.7.7.41): LK429_RS01970 (WP_227961583.1, 287 aa)
  a 1,2-diacyl-sn-glycero-3-phosphate + CTP + H(+) = a CDP-1,2-diacyl-sn-glycerol + diphosphate
- Cls, Phosphatidylserine/phosphatidylglycerophosphate/cardiolipin synthase (COG1502; EC 2.7.8.8): LK429_RS02175 (WP_227962355.1, 474 aa), LK429_RS08290 (WP_227960407.1, 419 aa)
  a CDP-1,2-diacyl-sn-glycerol + L-serine = a 1,2-diacyl-sn-glycero-3-phospho-L-serine + CMP + H(+)
- Psd, Phosphatidylserine decarboxylase (COG0688; EC 4.1.1.65): LK429_RS08130 (WP_227206526.1, 230 aa)
  a 1,2-diacyl-sn-glycero-3-phospho-L-serine + H(+) = a 1,2-diacyl-sn-glycero-3-phosphoethanolamine + CO2
- PgsA, Phosphatidylglycerophosphate synthase (COG0558; EC 2.7.8.5): LK429_RS09545 (WP_227207334.1, 310 aa), LK429_RS12760 (WP_227961011.1, 212 aa)
  a CDP-1,2-diacyl-sn-glycerol + sn-glycerol 3-phosphate = a 1,2-diacyl-sn-glycero-3-phospho-(1'-sn-glycero-3'-phosphate) + CMP + H(+)
- PgpA, Phosphatidylglycerophosphatase A (COG1267; EC 3.1.3.27): LK429_RS12750 (WP_227962442.1, 156 aa)
  a 1,2-diacyl-sn-glycero-3-phospho-(1'-sn-glycero-3'-phosphate) + H2O = a 1,2-diacyl-sn-glycero-3-phospho-(1'-sn-glycerol) + phosphate
- PgpB, Membrane-associated phospholipid phosphatase (COG0671; EC 3.1.3.27): LK429_RS10810 (WP_227960835.1, 232 aa), LK429_RS12430 (WP_227206236.1, 544 aa)
  a 1,2-diacyl-sn-glycero-3-phospho-(1'-sn-glycero-3'-phosphate) + H2O = a 1,2-diacyl-sn-glycero-3-phospho-(1'-sn-glycerol) + phosphate
Not found in this genome: PlsB (COG2937)
